# Histidine metabolism - Flavisolibacter tropicus
KEGG pathway fla00340
Organism: Flavisolibacter tropicus (Prokaryotes > Bacteria > Bacteroidota > Flavisolibacter)
Genes are placed on KEGG's reference pathway by orthology. The organism may not use every step.
Class: Metabolism > Amino acid metabolism

Histidine biosynthesis, PRPP => histidine (module M00026, complete in this genome):
1. 5-Phospho-alpha-D-ribose 1-diphosphate <=> 1-(5-Phospho-D-ribosyl)-ATP. 1-(5-Phospho-D-ribosyl)-ATP + Diphosphate <=> ATP + 5-Phospho-alpha-D-ribose 1-diphosphate (R01071, EC 2.4.2.17). Catalysed by ATP phosphoribosyltransferase: SY85_04360.
2. 1-(5-Phospho-D-ribosyl)-ATP => Phosphoribosyl-AMP. 1-(5-Phospho-D-ribosyl)-ATP + H2O <=> Phosphoribosyl-AMP + Diphosphate (R04035, EC 3.6.1.31). Catalysed by phosphoribosyl-AMP cyclohydrolase / phosphoribosyl-ATP pyrophosphohydrolase: SY85_04245.
3. Phosphoribosyl-AMP => 5-(5-Phospho-D-ribosylaminoformimino)-1-(5-phosphoribosyl)-imidazole-4-carboxamide. Phosphoribosyl-AMP + H2O <=> 5-(5-Phospho-D-ribosylaminoformimino)-1-(5-phosphoribosyl)-imidazole-4-carboxamide (R04037, EC 3.5.4.19). Catalysed by phosphoribosyl-AMP cyclohydrolase / phosphoribosyl-ATP pyrophosphohydrolase: SY85_04245.
4. 5-(5-Phospho-D-ribosylaminoformimino)-1-(5-phosphoribosyl)-imidazole-4-carboxamide <=> N-(5'-Phospho-D-1'-ribulosylformimino)-5-amino-1-(5''-phospho-D-ribosyl)-4-imidazolecarboxamide (R04640, EC 5.3.1.16). Catalysed by phosphoribosylformimino-5-aminoimidazole carboxamide ribotide isomerase: SY85_04255.
5. N-(5'-Phospho-D-1'-ribulosylformimino)-5-amino-1-(5''-phospho-D-ribosyl)-4-imidazolecarboxamide => D-erythro-1-(Imidazol-4-yl)glycerol 3-phosphate. N-(5'-Phospho-D-1'-ribulosylformimino)-5-amino-1-(5''-phospho-D-ribosyl)-4-imidazolecarboxamide + L-Glutamine <=> D-erythro-1-(Imidazol-4-yl)glycerol 3-phosphate + 1-(5'-Phosphoribosyl)-5-amino-4-imidazolecarboxamide + L-Glutamate (R04558, EC 4.3.2.10). Catalysed by imidazole glycerol-phosphate synthase subunit HisF: SY85_04250; imidazole glycerol-phosphate synthase subunit HisH: hisH (SY85_04265).
6. D-erythro-1-(Imidazol-4-yl)glycerol 3-phosphate => 3-(Imidazol-4-yl)-2-oxopropyl phosphate. D-erythro-1-(Imidazol-4-yl)glycerol 3-phosphate <=> 3-(Imidazol-4-yl)-2-oxopropyl phosphate + H2O (R03457, EC 4.2.1.19). Catalysed by imidazoleglycerol-phosphate dehydratase / histidinol-phosphatase: SY85_04345.
7. 3-(Imidazol-4-yl)-2-oxopropyl phosphate <=> L-Histidinol phosphate. L-Histidinol phosphate + 2-Oxoglutarate <=> 3-(Imidazol-4-yl)-2-oxopropyl phosphate + L-Glutamate (R03243, EC 2.6.1.9). Catalysed by histidinol-phosphate aminotransferase: SY85_04350, SY85_07075.
8. L-Histidinol phosphate => L-Histidinol. L-Histidinol phosphate + H2O <=> L-Histidinol + Orthophosphate (R03013, EC 3.1.3.15). Catalysed by imidazoleglycerol-phosphate dehydratase / histidinol-phosphatase: SY85_04345.
9. L-Histidinol => L-Histidinal. L-Histidinol + NAD+ <=> L-Histidinal + NADH + H+ (R03012, EC 1.1.1.23). Catalysed by histidinol dehydrogenase: SY85_04355.
10. L-Histidinal => L-Histidine. L-Histidinal + H2O + NAD+ <=> L-Histidine + NADH + H+ (R01163, EC 1.1.1.23). Catalysed by histidinol dehydrogenase: SY85_04355.

Histidine degradation, histidine => N-formiminoglutamate => glutamate (module M00045, complete in this genome):
1. L-Histidine => Urocanate. L-Histidine <=> Urocanate + Ammonia (R01168, EC 4.3.1.3). Catalysed by histidine ammonia-lyase: SY85_01020.
2. Urocanate => 4-Imidazolone-5-propanoate. 4-Imidazolone-5-propanoate <=> Urocanate + H2O (R02914, EC 4.2.1.49). Catalysed by urocanate hydratase: SY85_01025.
3. 4-Imidazolone-5-propanoate => N-Formimino-L-glutamate. 4-Imidazolone-5-propanoate + H2O <=> N-Formimino-L-glutamate (R02288, EC 3.5.2.7). Catalysed by imidazolonepropionase: SY85_01040.
4. N-Formimino-L-glutamate => N-Formyl-L-glutamate. Reaction R02286. No gene is listed for this step.
5. N-Formyl-L-glutamate => L-Glutamate. Reaction R00525. No gene is listed for this step.
- Alternative to steps 4-5: N-Formimino-L-glutamate => L-Glutamate. N-Formimino-L-glutamate + H2O <=> L-Glutamate + Formamide (R02285, EC 3.5.3.8). Catalysed by formiminoglutamase: SY85_01050.

Further reactions:
- Imidazole-4-acetaldehyde => Imidazole-4-acetate. Imidazole-4-acetaldehyde + NAD+ + H2O <=> Imidazole-4-acetate + NADH + H+ (R04065, EC 1.2.1.3). Catalysed by aldehyde dehydrogenase (NAD+): SY85_18635.
- L-Histidine => Histamine. L-Histidine <=> Histamine + CO2 (R01167, EC 4.1.1.22). Catalysed by histidine decarboxylase: SY85_24805.

Modules complete in this genome:
- Histidine biosynthesis, PRPP => histidine (M00026)
- Histidine degradation, histidine => N-formiminoglutamate => glutamate (M00045)
